Photosynthesis > photophosphorylation > chlororespiration > NADH dehydrogenase-like (NDH) complex > electron donor-binding subcomplex E > component NdhU
Physcomitrium patens, MapMan bin assignment (MapMan store resource 542)

Identifier: 1.1.8.1.5.3
Parent bin: Photosynthesis > photophosphorylation > chlororespiration > NADH dehydrogenase-like (NDH) complex > electron donor-binding subcomplex E

Genes assigned to this bin (2):
- pp3c12_9640v3.1
- pp3c4_14700v3.1
